Organism: Trifolium pratense
Source: MapMan bin assignment (PLAZA 5.0)

Genes assigned to this bin (1):
- TPR.G15634

MapMan bin: Cell wall organisation > cutin and suberin > biosynthesis regulation > regulatory protein (CFL)
Identifier: 21.9.3.2
Parent bin: Cell wall organisation > cutin and suberin > biosynthesis regulation
